Biosynthesis of various plant secondary metabolites - Cohnella cholangitidis
KEGG pathway cchl00999
Organism: Cohnella cholangitidis (Prokaryotes > Bacteria > Bacilli > Cohnella)
Derived from the reference map by orthology, which does not show that the pathway is active here.
Only part of this genome's gene assignments is listed here.
Class: Metabolism > Biosynthesis of other secondary metabolites

Reactions:
  cis-beta-D-Glucosyl-2-hydroxycinnamate => cis-2-Hydroxycinnamate. cis-beta-D-Glucosyl-2-hydroxycinnamate + H2O <=> cis-2-Hydroxycinnamate + D-Glucose (R04998, EC 3.2.1.21). Catalysed by beta-glucosidase: FPL14_05180, FPL14_15665, FPL14_16750, FPL14_24455, FPL14_24470, FPL14_24815, FPL14_25930, FPL14_27525, FPL14_28740; beta-glucosidase: FPL14_21105.
  3-Dehydroshikimate => 3,5-Dehydroshikimate. 3-Dehydroshikimate + NADP+ <=> 3,5-Dehydroshikimate + NADPH + H+ (R12885, EC 1.1.1.25). Catalysed by shikimate dehydrogenase: aroE (FPL14_04330).
